AGORA2 Rubeoparvulum massiliense DSM 100479: Pyrimidine synthesis
Organism: Rubeoparvulum massiliense DSM 100479
22 reactions and 9 genes.

1. Carbamoyl-Phosphate Synthase (Glutamine-Hydrolysing) (CBPS), EC 6.3.5.5
   2 ATP + L-glutamine + H2O + Bicarbonate => 2 ADP + Carbamoyl phosphate + L-glutamate + 2 H+ + phosphate  (cytosol)
   Genes: BN1691_RS07185
   Rhea 18636; KEGG R00575; MetaNetX MNXR96485

2. aspartate carbamoyltransferase (ASPCT), EC 2.1.3.2
   L-aspartate + Carbamoyl phosphate => N-Carbamoyl-L-aspartate + H+ + phosphate  (cytosol)
   Genes: BN1691_RS12795
   Rhea 20016; KEGG R01397; MetaNetX MNXR96080

3. Dihydroorotase (DHORTS), EC 3.5.2.3
   (S)-dihydroorotate + H2O <=> N-Carbamoyl-L-aspartate + H+  (cytosol)
   Genes: BN1691_RS12790
   Rhea 24299; KEGG R01993; MetaNetX MNXR97428

4. CTP Synthase (Glutamine) (CTPS2), EC 6.3.4.2
   ATP + L-glutamine + H2O + UTP => ADP + CTP + L-glutamate + 2 H+ + phosphate  (cytosol)
   Genes: BN1691_RS07185
   Rhea 26429; KEGG R00573; MetaNetX MNXR96945

5. dihydoorotic acid dehydrogenase NAD (DHORD6)
   (S)-dihydroorotate + NAD+ <=> H+ + NADH + Orotate  (cytosol)
   Genes: BN1691_RS12785 or BN1691_RS12780

6. Orotidine-5-phosphate pyrophosphate phosphoribosyltransferase (OROTPT), EC 2.4.2.10
   Orotate + 5-Phospho-alpha-D-ribose 1-diphosphate => Orotidine 5-phosphate + Diphosphate  (cytosol)
   Genes: BN1691_RS12770
   MetaNetX MNXR69599

7. Orotidine-5-Phosphate Decarboxylase (OMPDC), EC 4.1.1.23
   H+ + Orotidine 5-phosphate => CO2 + UMP  (cytosol)
   Genes: BN1691_RS12775
   Rhea 11599; KEGG R00965; MetaNetX MNXR102190

8. Uridine Kinase (ATP:Uridine) (URIK1), EC 2.7.1.213, 2.7.1.48
   ATP + Uridine => ADP + H+ + UMP  (cytosol)
   Genes: BN1691_RS01110
   KEGG R00964; MetaNetX MNXR105162

9. cytidine kinase (dCTP:Cytidine) (URIK10), EC 2.7.1.48
   Cytidine + dCTP => CMP + dCDP + H+  (cytosol)
   Genes: BN1691_RS01110
   MetaNetX MNXR73903

10. cytidine kinase (dUTP:Cytidine) (URIK11), EC 2.7.1.48
   Cytidine + dUTP => CMP + dUDP + H+  (cytosol)
   Genes: BN1691_RS01110
   MetaNetX MNXR73904

11. cytidine kinase (dATP:Cytidine) (URIK12), EC 2.7.1.48
   Cytidine + dATP => CMP + dADP + H+  (cytosol)
   Genes: BN1691_RS01110
   MetaNetX MNXR59265

12. cytidine kinase (dGTP:Cytidine) (URIK13), EC 2.7.1.48
   Cytidine + dGTP => CMP + dGDP + H+  (cytosol)
   Genes: BN1691_RS01110
   MetaNetX MNXR73843

13. cytidine kinase (dTTP:Cytidine) (URIK14), EC 2.7.1.48
   Cytidine + dTTP => CMP + dTDP + H+  (cytosol)
   Genes: BN1691_RS01110
   MetaNetX MNXR73844

14. uridine kinase (GTP:Uridine) (URIK2), EC 2.7.1.48
   GTP + Uridine => GDP + H+ + UMP  (cytosol)
   Genes: BN1691_RS01110
   KEGG R00968; MetaNetX MNXR105163

15. uridine kinase (ITP:Uridine) (URIK3), EC 2.7.1.48
   ITP(3-) + Uridine => H+ + IDP(3-) + UMP  (cytosol)
   Genes: BN1691_RS01110
   KEGG R00970; MetaNetX MNXR105164

16. uridine kinase (UTP:Uridine) (URIK4), EC 2.7.1.48
   Uridine + UTP => H+ + UDP + UMP  (cytosol)
   Genes: BN1691_RS01110
   MetaNetX MNXR73712

17. uridine kinase (dCTP:Uridine) (URIK5), EC 2.7.1.48
   dCTP + Uridine => dCDP + H+ + UMP  (cytosol)
   Genes: BN1691_RS01110
   MetaNetX MNXR73895

18. uridine kinase (dUTP:Uridine) (URIK6), EC 2.7.1.48
   dUTP + Uridine => dUDP + H+ + UMP  (cytosol)
   Genes: BN1691_RS01110
   MetaNetX MNXR73896

19. uridine kinase (dATP:Uridine) (URIK7), EC 2.7.1.48
   dATP + Uridine => dADP + H+ + UMP  (cytosol)
   Genes: BN1691_RS01110
   MetaNetX MNXR59266

20. uridine kinase (dGTP:Uridine) (URIK8), EC 2.7.1.48
   dGTP + Uridine => dGDP + H+ + UMP  (cytosol)
   Genes: BN1691_RS01110
   MetaNetX MNXR73814

21. uridine kinase (dTTP:Uridine) (URIK9), EC 2.7.1.48
   dTTP + Uridine => dTDP + H+ + UMP  (cytosol)
   Genes: BN1691_RS01110
   MetaNetX MNXR73845

22. yUMP synthetase (YUMPS), EC 4.2.1.70
   alpha-D-Ribose 5-phosphate + uracil <=> H2O + Pseudouridine 5-phosphate  (cytosol)
   Genes: BN1691_RS08680
   MetaNetX MNXR70083